Insect hormone biosynthesis - Mustela nigripes (black-footed ferret)
KEGG pathway mnp00981
Organism: Mustela nigripes (black-footed ferret) (Eukaryotes > Animals > Mammals > Carnivora)
Projected from a reference pathway through KEGG orthologs, so not all of it need apply to this organism.
Class: Metabolism > Metabolism of terpenoids and polyketides

[Reactions]
* 2-trans,6-trans-Farnesal => Farnesoic acid. 2-trans,6-trans-Farnesal + NAD+ + H2O <=> Farnesoic acid + NADH + H+ (R08146, EC 1.2.1.3). Catalysed by aldehyde dehydrogenase (NAD+): ALDH3A2 (132003803), ALDH16A1 (132005676), ALDH2 (132023163), ALDH1B1 (132024587).
